Organism: Thermoactinomyces mirandus. Proteins placed by automatic annotation (unreviewed entries).

Member: cytochrome-c oxidase (EC 7.1.1.9). Genes: ctaD (H2C83_01840, A0A7W2AQ40)
  4 Fe(II)-[cytochrome c] + O2 + 8 H(+)(in) = 4 Fe(III)-[cytochrome c] + 2 H2O + 4 H(+)(out) [RHEA:11436]

Pathway: oxidative phosphorylation (energy metabolism) in Thermoactinomyces mirandus.
